Pyridoxine 5'-phosphate biosynthesis in Qipengyuania pelagi

Class: Cofactor biosynthesis. Proteins placed by automatic annotation (unreviewed entries).

Sub-pathway: pyridoxine 5'-phosphate from D-erythrose 4-phosphate
Step 4 of 5: 4-hydroxythreonine-4-phosphate dehydrogenase (EC 1.1.1.262). Genes: pdxA (GRI47_02255, A0A844Y709)
  4-(phosphooxy)-L-threonine + NAD(+) = 3-amino-2-oxopropyl phosphate + CO2 + NADH [RHEA:32275]
Step 5 of 5: pyridoxine 5'-phosphate synthase (EC 2.6.99.2). Genes: pdxJ (GRI47_07455, A0A844YA38)
  3-amino-2-oxopropyl phosphate + 1-deoxy-D-xylulose 5-phosphate = pyridoxine 5'-phosphate + phosphate + 2 H2O + H(+) [RHEA:15265]
